AGORA2 Haemophilus influenzae 477: Glutamate metabolism
Organism: Haemophilus influenzae 477
4 reactions and 3 genes.
Reactions are grouped by the subsystem they have in other AGORA2 strains.

1. glutamate racemase (GLUR), EC 5.1.1.3
   D-Glutamate ⇌ L-glutamate  (cytoplasm)
   Genes: Haemophilus_influenzae_477__.RAST.CDS.1024
   MetaNetX MNXR31606

2. L-Alanine Transaminase (ALATA_L), EC 2.6.1.2
   2-Oxoglutarate + L-alanine ⇌ L-glutamate + Pyruvate  (cytoplasm)
   Rhea 19456; KEGG R00258; MetaNetX MNXR95698

3. Glutamine Synthetase (GLNS), EC 6.3.1.2
   ATP + L-glutamate + Ammonium → ADP + L-glutamine + H+ + phosphate  (cytoplasm)
   Genes: Haemophilus_influenzae_477__.RAST.CDS.853
   Rhea 16172; KEGG R00253; MetaNetX MNXR100024

4. glutamate dehydrogenase (NADP) (GLUDy), EC 1.4.1.4
   L-glutamate + H2O + NADP+ ⇌ 2-Oxoglutarate + H+ + NADPH + Ammonium  (cytoplasm)
   Genes: Haemophilus_influenzae_477__.RAST.CDS.1208
   MetaNetX MNXR82980

Genes: Haemophilus_influenzae_477__.RAST.CDS.853, Haemophilus_influenzae_477__.RAST.CDS.1208, Haemophilus_influenzae_477__.RAST.CDS.1024